MapMan bin: RNA biosynthesis > RNA polymerase II-dependent transcription > transcription co-activation > MEDIATOR complex > head module > component MED17
Species: Brassica oleracea
Database: MapMan bin assignment (PLAZA 5.0)
Identifier: 15.3.4.4.1.4
Parent bin: RNA biosynthesis > RNA polymerase II-dependent transcription > transcription co-activation > MEDIATOR complex > head module

Genes assigned to this bin (1):
- BolC3t13620H
